Organism: Mesorhizobium japonicum MAFF 303099, genome GCF_000009625.1 (Alphaproteobacteria); 3 of 6 orthologous groups of one pathway present.

- PpsA, Phosphoenolpyruvate synthase/pyruvate phosphate dikinase (COG0574; EC 2.7.9.1;EC 2.7.9.2): MAFF_RS30685 (WP_010914919.1, 892 aa)
  pyruvate + phosphate + ATP = phosphoenolpyruvate + AMP + diphosphate + H(+); pyruvate + ATP + H2O = phosphoenolpyruvate + AMP + phosphate + 2 H(+)
- PckA, Phosphoenolpyruvate carboxykinase, ATP-dependent (COG1866; EC 4.1.1.49): MAFF_RS20885 (WP_010912943.1, 536 aa)
  oxaloacetate + ATP = phosphoenolpyruvate + ADP + CO2
- SuhB, Archaeal fructose-1,6-bisphosphatase (COG0483; EC 3.1.3.11): MAFF_RS01280 (WP_010909088.1, 275 aa), MAFF_RS12965 (WP_044548309.1, 257 aa), MAFF_RS16430 (WP_010912051.1, 266 aa), MAFF_RS20030 (WP_010912773.1, 264 aa), MAFF_RS27135 (WP_010914207.1, 239 aa), MAFF_RS33595 (WP_044550159.1, 269 aa)
  beta-D-fructose 1,6-bisphosphate + H2O = beta-D-fructose 6-phosphate + phosphate
Not found in this genome: PckG (COG1274), Fbp (COG0158), FbpC (COG3855)

Pathway or system: Gluconeogenesis.
